Photobacterium_phosphoreum_S48_bc43__testmultiplegenomes.RAST.fbamodel (TheMEMOLab/SalmonMicrobialGenomeAtlas_SMGA), a genome-scale metabolic model of Photobacterium phosphoreum: subsystems with one or two reactions
The model file names no subsystems; reactions are grouped by the subsystem or pathway that their identifiers have in BiGG, VMH, KEGG or MetaCyc, so a group may be only a fragment of its pathway.

glycerol-3-phosphate to cytochrome bo oxidase electron transfer
1. sn glycerol 3 phosphate ubiquinone 8 oxidoreductase (rxn08556_c0), EC 1.1.5.3, 1.1.99.5
   Glycerol-3-phosphate + Ubiquinone-8 => Glycerone-phosphate + Ubiquinol-8  (cytosol_0)
   Genes: Photobacterium_phosphoreum_S48_bc43__testmultiplegenomes.RAST.CDS.32 or Photobacterium_phosphoreum_S48_bc43__testmultiplegenomes.RAST.CDS.2296 or (Photobacterium_phosphoreum_S48_bc43__testmultiplegenomes.RAST.CDS.2295 and Photobacterium_phosphoreum_S48_bc43__testmultiplegenomes.RAST.CDS.2294)
2. anaerobic glycerol 3 phosphate dehydrogenase (rxn08558_c0), EC 1.1.5.3, 1.1.99.5
   Glycerol-3-phosphate + 2-Demethylmenaquinone 8 => Glycerone-phosphate + 2-Demethylmenaquinol 8  (cytosol_0)
   Genes: Photobacterium_phosphoreum_S48_bc43__testmultiplegenomes.RAST.CDS.32 or (Photobacterium_phosphoreum_S48_bc43__testmultiplegenomes.RAST.CDS.2295 and Photobacterium_phosphoreum_S48_bc43__testmultiplegenomes.RAST.CDS.2294)

(aminomethyl)phosphonate degradation
1. diphosphate phosphohydrolase (rxn00001_c0), EC 3.6.1.1
   H2O + PPi => 2 Phosphate + H+  (cytosol_0)
   Genes: Photobacterium_phosphoreum_S48_bc43__testmultiplegenomes.RAST.CDS.494 or Photobacterium_phosphoreum_S48_bc43__testmultiplegenomes.RAST.CDS.2080

Taurine and hypotaurine metabolism
1. ATP:acetate phosphotransferase (rxn00225_c0), EC 2.7.2.1, 2.7.2.15
   ATP + Acetate <=> ADP + Acetylphosphate  (cytosol_0)
   Genes: Photobacterium_phosphoreum_S48_bc43__testmultiplegenomes.RAST.CDS.3538 or Photobacterium_phosphoreum_S48_bc43__testmultiplegenomes.RAST.CDS.2759 or Photobacterium_phosphoreum_S48_bc43__testmultiplegenomes.RAST.CDS.3539
2. acetyl CoA phosphate acetyltransferase (rxn00173_c0), EC 2.3.1.8
   Phosphate + Acetyl-CoA <=> CoA + Acetylphosphate  (cytosol_0)
   Genes: Photobacterium_phosphoreum_S48_bc43__testmultiplegenomes.RAST.CDS.2760

mixed acid fermentation
1. Formate-hydrogen lyase (rxn08518_c0)
   Formate + H+ => CO2 + H2  (cytosol_0)
   Genes: Photobacterium_phosphoreum_S48_bc43__testmultiplegenomes.RAST.CDS.4717 or Photobacterium_phosphoreum_S48_bc43__testmultiplegenomes.RAST.CDS.4715 or Photobacterium_phosphoreum_S48_bc43__testmultiplegenomes.RAST.CDS.4716 or Photobacterium_phosphoreum_S48_bc43__testmultiplegenomes.RAST.CDS.4714

glycerol degradation I
1. glycerol transport in/out via diffusion reversible (rxn05581_c0)
   Glycerol [cytosol_0] <=> Glycerol [extracellular_0]
   Genes: Photobacterium_phosphoreum_S48_bc43__testmultiplegenomes.RAST.CDS.3361 or Photobacterium_phosphoreum_S48_bc43__testmultiplegenomes.RAST.CDS.1310

1,3-propanediol biosynthesis (engineered)
1. D-glucose transport in via proton symport (rxn05573_c0)
   D-Glucose [extracellular_0] + H+ [extracellular_0] => D-Glucose [cytosol_0] + H+ [cytosol_0]
   Genes: Photobacterium_phosphoreum_S48_bc43__testmultiplegenomes.RAST.CDS.3616 or Photobacterium_phosphoreum_S48_bc43__testmultiplegenomes.RAST.CDS.3617

Carbon fixation pathways in prokaryotes
1. propanoyl CoA NADP plus 2 oxidoreductase (rxn00668_c0), EC 1.3.1.-, 1.3.1.84
   NADPH + Acrylyl-CoA <=> NADP + Propionyl-CoA  (cytosol_0)
   Genes: Photobacterium_phosphoreum_S48_bc43__testmultiplegenomes.RAST.CDS.138 or Photobacterium_phosphoreum_S48_bc43__testmultiplegenomes.RAST.CDS.137
2. Succinate:(acceptor) oxidoreductase (rxn00288_c0), EC 1.3.99.1
   FAD + Succinate + H+ => Fumarate + FADH2  (cytosol_0)
   Genes: Photobacterium_phosphoreum_S48_bc43__testmultiplegenomes.RAST.CDS.1205 or Photobacterium_phosphoreum_S48_bc43__testmultiplegenomes.RAST.CDS.1204 or Photobacterium_phosphoreum_S48_bc43__testmultiplegenomes.RAST.CDS.411 or Photobacterium_phosphoreum_S48_bc43__testmultiplegenomes.RAST.CDS.410

superoxide radicals degradation
1. Superoxide:superoxide oxidoreductase (rxn00206_c0), EC 1.15.1.1
   O2 + H2O2 => 2 H+ + 2 O2-  (cytosol_0)
   Genes: (Photobacterium_phosphoreum_S48_bc43__testmultiplegenomes.RAST.CDS.4483 or Photobacterium_phosphoreum_S48_bc43__testmultiplegenomes.RAST.CDS.1899) or Photobacterium_phosphoreum_S48_bc43__testmultiplegenomes.RAST.CDS.2520

ATP biosynthesis
1. F1 ATPase (rxn08173_c0), EC 3.6.3.14, 7.1.2.2
   ADP [cytosol_0] + Phosphate [cytosol_0] + 4 H+ [extracellular_0] <=> H2O [cytosol_0] + ATP [cytosol_0] + 3 H+ [cytosol_0]
   Genes: (Photobacterium_phosphoreum_S48_bc43__testmultiplegenomes.RAST.CDS.3587 or Photobacterium_phosphoreum_S48_bc43__testmultiplegenomes.RAST.CDS.182 or Photobacterium_phosphoreum_S48_bc43__testmultiplegenomes.RAST.CDS.181) or (Photobacterium_phosphoreum_S48_bc43__testmultiplegenomes.RAST.CDS.3586 or Photobacterium_phosphoreum_S48_bc43__testmultiplegenomes.RAST.CDS.180) or (Photobacterium_phosphoreum_S48_bc43__testmultiplegenomes.RAST.CDS.178 and (Photobacterium_phosphoreum_S48_bc43__testmultiplegenomes.RAST.CDS.186 or Photobacterium_phosphoreum_S48_bc43__testmultiplegenomes.RAST.CDS.3591) and (Photobacterium_phosphoreum_S48_bc43__testmultiplegenomes.RAST.CDS.3589 or Photobacterium_phosphoreum_S48_bc43__testmultiplegenomes.RAST.CDS.184 or Photobacterium_phosphoreum_S48_bc43__testmultiplegenomes.RAST.CDS.3590 or Photobacterium_phosphoreum_S48_bc43__testmultiplegenomes.RAST.CDS.185) and (Photobacterium_phosphoreum_S48_bc43__testmultiplegenomes.RAST.CDS.3593 or Photobacterium_phosphoreum_S48_bc43__testmultiplegenomes.RAST.CDS.189 or Photobacterium_phosphoreum_S48_bc43__testmultiplegenomes.RAST.CDS.188) and (Photobacterium_phosphoreum_S48_bc43__testmultiplegenomes.RAST.CDS.183 or Photobacterium_phosphoreum_S48_bc43__testmultiplegenomes.RAST.CDS.3588) and (Photobacterium_phosphoreum_S48_bc43__testmultiplegenomes.RAST.CDS.187 or Photobacterium_phosphoreum_S48_bc43__testmultiplegenomes.RAST.CDS.3592)) or (Photobacterium_phosphoreum_S48_bc43__testmultiplegenomes.RAST.CDS.179 or Photobacterium_phosphoreum_S48_bc43__testmultiplegenomes.RAST.CDS.3585)

superpathway of methylglyoxal degradation
1. D-lactate dehydrogenase (rxn08783_c0), EC 1.1.-.-, 1.1.2.4, 1.1.5.-
   D-Lactate + Ubiquinone-8 => Pyruvate + Ubiquinol-8  (cytosol_0)
   Genes: Photobacterium_phosphoreum_S48_bc43__testmultiplegenomes.RAST.CDS.2394 or Photobacterium_phosphoreum_S48_bc43__testmultiplegenomes.RAST.CDS.2393

aerobic respiration I (cytochrome c)
1. dihydronicotinamide adenine dinucleotide coenzyme Q reductase (rxn08975_c0), EC 1.6.5.2, 1.6.5.3, 1.6.5.9
   NADH + H+ + Ubiquinone-8 => NAD + Ubiquinol-8  (cytosol_0)
   Genes: (Photobacterium_phosphoreum_S48_bc43__testmultiplegenomes.RAST.CDS.1434 or Photobacterium_phosphoreum_S48_bc43__testmultiplegenomes.RAST.CDS.826 or Photobacterium_phosphoreum_S48_bc43__testmultiplegenomes.RAST.CDS.2446 or Photobacterium_phosphoreum_S48_bc43__testmultiplegenomes.RAST.CDS.827 or Photobacterium_phosphoreum_S48_bc43__testmultiplegenomes.RAST.CDS.1433 or Photobacterium_phosphoreum_S48_bc43__testmultiplegenomes.RAST.CDS.2244) or (Photobacterium_phosphoreum_S48_bc43__testmultiplegenomes.RAST.CDS.2037 or Photobacterium_phosphoreum_S48_bc43__testmultiplegenomes.RAST.CDS.2038)
2. fumarate reductase complex ie FRD involved in anaerobic respiration repressed in aerobic respiration (rxn09272_c0), EC 1.3.5.1, 1.3.99.1
   Succinate + Ubiquinone-8 => Fumarate + Ubiquinol-8  (cytosol_0)
   Genes: Photobacterium_phosphoreum_S48_bc43__testmultiplegenomes.RAST.CDS.413 or (Photobacterium_phosphoreum_S48_bc43__testmultiplegenomes.RAST.CDS.411 and Photobacterium_phosphoreum_S48_bc43__testmultiplegenomes.RAST.CDS.410 and Photobacterium_phosphoreum_S48_bc43__testmultiplegenomes.RAST.CDS.1205 and Photobacterium_phosphoreum_S48_bc43__testmultiplegenomes.RAST.CDS.1204) or Photobacterium_phosphoreum_S48_bc43__testmultiplegenomes.RAST.CDS.1208 or (Photobacterium_phosphoreum_S48_bc43__testmultiplegenomes.RAST.CDS.1207 or Photobacterium_phosphoreum_S48_bc43__testmultiplegenomes.RAST.CDS.1206) or Photobacterium_phosphoreum_S48_bc43__testmultiplegenomes.RAST.CDS.412

sedoheptulose bisphosphate bypass
1. ATP:Sedoheptulose 7-phosphate 1-phosphotransferase (rxn01343_c0), EC 2.7.1.11
   ATP + Sedoheptulose7-phosphate => ADP + H+ + Sedoheptulose 1,7-bisphosphate  (cytosol_0)
   Genes: Photobacterium_phosphoreum_S48_bc43__testmultiplegenomes.RAST.CDS.3370 or Photobacterium_phosphoreum_S48_bc43__testmultiplegenomes.RAST.CDS.3369

pentose phosphate pathway (oxidative branch) I
1. D glucose 6 phosphate NADP plus 1 oxidoreductase (rxn00604_c0), EC 1.1.1.363, 1.1.1.49
   NADP + D-glucose-6-phosphate => NADPH + H+ + 6-phospho-D-glucono-1-5-lactone  (cytosol_0)
   Genes: Photobacterium_phosphoreum_S48_bc43__testmultiplegenomes.RAST.CDS.2265

Butanoate metabolism
1. S 2 Hydroxy 2 methyl 3 oxobutanoate carboxy lyase (rxn15383_c0), EC 4.1.1.5
   H+ + (2S)-2-hydroxy-2-methyl-3-oxobutanoate => CO2 + (-)-acetoin  (cytosol_0)
   Genes: Photobacterium_phosphoreum_S48_bc43__testmultiplegenomes.RAST.CDS.2239
2. Acetoacetate:CoA ligase (AMP-forming) (rxn00988_c0), EC 6.2.1.16
   ATP + CoA + Acetoacetate => PPi + AMP + H+ + Acetoacetyl-CoA  (cytosol_0)
   Genes: Photobacterium_phosphoreum_S48_bc43__testmultiplegenomes.RAST.CDS.1232 or Photobacterium_phosphoreum_S48_bc43__testmultiplegenomes.RAST.CDS.3650 or Photobacterium_phosphoreum_S48_bc43__testmultiplegenomes.RAST.CDS.542

methanogenesis from H2 and CO2
1. rxn46184_c0, EC 1.2.7.12
   H2O + Formyl-methanofurans + 2 Oxidizedferredoxin <=> CO2 + H+ + Methanofurans + 2 Reducedferredoxin  (cytosol_0)
   Genes: Photobacterium_phosphoreum_S48_bc43__testmultiplegenomes.RAST.CDS.2285 or Photobacterium_phosphoreum_S48_bc43__testmultiplegenomes.RAST.CDS.844

Biosynthesis of siderophore group nonribosomal peptides
1. Isochorismate pyruvate-hydrolase (rxn02177_c0), EC 3.3.2.1
   H2O + Isochorismate => Pyruvate + 2,3-Dihydroxy-2,3-dihydrobenzoate  (cytosol_0)
   Genes: Photobacterium_phosphoreum_S48_bc43__testmultiplegenomes.RAST.CDS.2184 or Photobacterium_phosphoreum_S48_bc43__testmultiplegenomes.RAST.CDS.2149

Starch and sucrose metabolism
1. maltose glucohydrolase (rxn00022_c0), EC 3.2.1.20
   H2O + Maltose => 2 D-Glucose  (cytosol_0)
   Genes: Photobacterium_phosphoreum_S48_bc43__testmultiplegenomes.RAST.CDS.4134

S-adenosyl-L-methionine cycle I
1. S ribosylhomocysteine lyase (rxn05958_c0), EC 4.4.1.21
   S-Ribosylhomocysteine => Homocysteine + 4-5-dihydroxy-2-3-pentanedione  (cytosol_0)
   Genes: Photobacterium_phosphoreum_S48_bc43__testmultiplegenomes.RAST.CDS.2978

superpathway of (Kdo)2-lipid A biosynthesis
1. D arabinose 5 phosphate aldose ketose isomerase (rxn01117_c0), EC 5.3.1.13
   D-Arabinose5-phosphate <=> D-Ribulose5-phosphate  (cytosol_0)
   Genes: Photobacterium_phosphoreum_S48_bc43__testmultiplegenomes.RAST.CDS.3196 or Photobacterium_phosphoreum_S48_bc43__testmultiplegenomes.RAST.CDS.2696

Lipid A-core biosynthesis (E. coli K-12)
1. heptosyltransferase I (LPS core synthesis) (rxn08710_c0), EC 2.4.-.-
   3 H+ + kdo2-lipid a + ADP-L-glycero-D-manno-heptose <=> ADP + heptosyl-kdo2-lipidA  (cytosol_0)
   Genes: Photobacterium_phosphoreum_S48_bc43__testmultiplegenomes.RAST.CDS.3400
2. heptosyltransferase II (LPS core synthesis) (rxn08711_c0), EC 2.-.-.-
   ADP-L-glycero-D-manno-heptose + heptosyl-kdo2-lipidA <=> ADP + heptosyl-heptosyl-kdo2-lipidA  (cytosol_0)
   Genes: Photobacterium_phosphoreum_S48_bc43__testmultiplegenomes.RAST.CDS.3399

2-deoxy-D-glucose 6-phosphate degradation
1. 2-deoxy-D-gluconate 3-dehydrogenase (rxn02842_c0), EC 1.1.1.125
   NAD + 2-Deoxy-D-gluconate <=> NADH + H+ + 3-Dehydro-2-deoxy-D-gluconate  (cytosol_0)
   Genes: Photobacterium_phosphoreum_S48_bc43__testmultiplegenomes.RAST.CDS.4854

spermine and spermidine degradation I
1. Spermidine acetyltransferase (rxn09264_c0), EC 2.3.1.57
   Acetyl-CoA + Spermidine => CoA + H+ + N1-Acetylspermidine  (cytosol_0)
   Genes: Photobacterium_phosphoreum_S48_bc43__testmultiplegenomes.RAST.CDS.4175

Inositol phosphate metabolism
1. 1D myo Inositol 1 phosphate phosphohydrolase (rxn00881_c0), EC 3.1.3.25
   H2O + Inositol 1-phosphate => Phosphate + L-Inositol  (cytosol_0)
   Genes: Photobacterium_phosphoreum_S48_bc43__testmultiplegenomes.RAST.CDS.858
2. 1D myo Inositol 4 phosphate phosphohydrolase (rxn00882_c0), EC 3.1.3.25
   H2O + Inositol 4-phosphate => Phosphate + L-Inositol  (cytosol_0)
   Genes: Photobacterium_phosphoreum_S48_bc43__testmultiplegenomes.RAST.CDS.858

sporopollenin precursors biosynthesis
1. lauroyl CoA hydrolase (rxn08440_c0), EC 3.1.2.2
   H2O + Lauroyl-CoA => CoA + H+ + ddca  (cytosol_0)
   Genes: Photobacterium_phosphoreum_S48_bc43__testmultiplegenomes.RAST.CDS.1107

Cyanoamino acid metabolism
1. (5-Glutamyl)-peptide:amino-acid 5-glutamyltransferase (rxn02791_c0), EC 2.3.2.2
   L-Glutamate + L-3-Cyanoalanine <=> H2O + gamma-Glutamyl-beta-cyanoalanine  (cytosol_0)
   Genes: Photobacterium_phosphoreum_S48_bc43__testmultiplegenomes.RAST.CDS.281

Phosphonate and phosphinate metabolism
1. (2-Aminoethyl)phosphonate:pyruvate aminotransferase (rxn02900_c0), EC 2.6.1.37
   Pyruvate + Ciliatine <=> L-Alanine + Phosphonoacetaldehyde  (cytosol_0)
   Genes: Photobacterium_phosphoreum_S48_bc43__testmultiplegenomes.RAST.CDS.1122
2. 2-Phosphonoacetaldehyde phosphonohydrolase (rxn00537_c0), EC 3.11.1.1
   H2O + Phosphonoacetaldehyde => Phosphate + H+ + Acetaldehyde  (cytosol_0)
   Genes: Photobacterium_phosphoreum_S48_bc43__testmultiplegenomes.RAST.CDS.1121

L-lysine biosynthesis I
1. L Aspartate 4 semialdehyde hydro lyase adding pyruvate and cyclizing (rxn01644_c0), EC 4.2.1.52
   Pyruvate + L-Aspartate4-semialdehyde => 2 H2O + H+ + Dihydrodipicolinate  (cytosol_0)
   Genes: Photobacterium_phosphoreum_S48_bc43__testmultiplegenomes.RAST.CDS.2832

superpathway of phospholipid biosynthesis I (bacteria)
1. acyl CoA sn glycerol 3 phosphate 1 O acyltransferase (rxn10204_c0), EC 2.3.1.15
   Glycerol-3-phosphate + strcoa => CoA + 1-octadecanoyl-sn-glycerol 3-phosphate  (cytosol_0)
   Genes: Photobacterium_phosphoreum_S48_bc43__testmultiplegenomes.RAST.CDS.28

Tyrosine metabolism
1. 5 Carboxymethyl 2 hydroxymuconate delta2 delta4 2 oxo delta3 isomerase (rxn03040_c0), EC 5.3.3.10
   5-Carboxymethyl-2-hydroxymuconate <=> 5-Carboxy-2-oxohept-3-enedioate  (cytosol_0)
   Genes: Photobacterium_phosphoreum_S48_bc43__testmultiplegenomes.RAST.CDS.2148

Lipoic acid metabolism
1. ATP:lipoate adenylyltransferase (rxn07584_c0), EC 2.7.7.63
   ATP + Lipoate => PPi + Lipoyl-AMP  (cytosol_0)
   Genes: Photobacterium_phosphoreum_S48_bc43__testmultiplegenomes.RAST.CDS.3870
2. ATP:lipoate adenylyltransferase (rxn15699_c0), EC 2.7.7.63
   ATP + (R)-Lipoic acid => PPi + Lipoyl-AMP  (cytosol_0)
   Genes: Photobacterium_phosphoreum_S48_bc43__testmultiplegenomes.RAST.CDS.3870

Benzoate degradation
1. 2 hydroxymuconate semialdehyde formylhydrolase (rxn01896_c0), EC 3.7.1.9
   Formate + H+ + Oxopent-4-enoate <=> H2O + 2-Hydroxymuconic semialdehyde  (cytosol_0)
   Genes: Photobacterium_phosphoreum_S48_bc43__testmultiplegenomes.RAST.CDS.4231
2. 4-Carboxymethylbut-3-en-4-olide enol-lactonohydrolase (rxn02144_c0), EC 3.1.1.24
   H2O + 3-oxoadipate-enol-lactone => H+ + 3-Oxoadipate  (cytosol_0)
   Genes: Photobacterium_phosphoreum_S48_bc43__testmultiplegenomes.RAST.CDS.4550

rubber biosynthesis
1. Farnesyl diphosphate Isopentenyl diphosphate farnesyl cistransferase (rxn03843_c0), EC 2.5.1.-
   Isopentenyldiphosphate + Farnesyldiphosphate => PPi + H+ + trans,trans,cis-Geranylgeranyl diphosphate  (cytosol_0)
   Genes: Photobacterium_phosphoreum_S48_bc43__testmultiplegenomes.RAST.CDS.2896 or Photobacterium_phosphoreum_S48_bc43__testmultiplegenomes.RAST.CDS.2897

glycerol degradation V
1. Phosphoenolpyruvate:glycerone phosphotransferase (rxn00745_c0), EC 2.7.1.121
   Phosphoenolpyruvate + Glycerone <=> Pyruvate + Glycerone-phosphate  (cytosol_0)
   Genes: Photobacterium_phosphoreum_S48_bc43__testmultiplegenomes.RAST.CDS.976

formaldehyde oxidation II (glutathione-dependent)
1. S-(hydroxymethyl)glutathione:NADP+ oxidoreductase (rxn04938_c0), EC 1.1.1.284
   NADP + S-(Hydroxymethyl)glutathione <=> NADPH + H+ + S-Formylglutathione  (cytosol_0)
   Genes: Photobacterium_phosphoreum_S48_bc43__testmultiplegenomes.RAST.CDS.2248 or Photobacterium_phosphoreum_S48_bc43__testmultiplegenomes.RAST.CDS.896

heterolactic fermentation
1. rxn11040 (rxn11040_c0), EC 1.1.1.343, 1.1.1.44
   NAD + 6-Phospho-D-gluconate => NADH + CO2 + D-Ribulose5-phosphate  (cytosol_0)
   Genes: Photobacterium_phosphoreum_S48_bc43__testmultiplegenomes.RAST.CDS.2263

adenosylcobalamin biosynthesis II (aerobic)
1. S-adenosyl-L-methionine:uroporphyrinogen-III C-methyltransferase (rxn05005_c0), EC 2.1.1.107
   S-Adenosyl-L-methionine + UroporphyrinogenIII <=> S-Adenosyl-homocysteine + H+ + Precorrin 1  (cytosol_0)
   Genes: Photobacterium_phosphoreum_S48_bc43__testmultiplegenomes.RAST.CDS.475 or Photobacterium_phosphoreum_S48_bc43__testmultiplegenomes.RAST.CDS.2212 or Photobacterium_phosphoreum_S48_bc43__testmultiplegenomes.RAST.CDS.1139
2. S-adenosyl-L-methionine:precorrin-1 C-methyltransferase (rxn05006_c0), EC 2.1.1.107
   S-Adenosyl-L-methionine + Precorrin 1 <=> S-Adenosyl-homocysteine + Precorrin 2  (cytosol_0)
   Genes: Photobacterium_phosphoreum_S48_bc43__testmultiplegenomes.RAST.CDS.1139 or Photobacterium_phosphoreum_S48_bc43__testmultiplegenomes.RAST.CDS.2212 or Photobacterium_phosphoreum_S48_bc43__testmultiplegenomes.RAST.CDS.475

D-Alanine metabolism
1. alanine racemase (rxn00283_c0), EC 5.1.1.1
   L-Alanine <=> D-Alanine  (cytosol_0)
   Genes: Photobacterium_phosphoreum_S48_bc43__testmultiplegenomes.RAST.CDS.447 or Photobacterium_phosphoreum_S48_bc43__testmultiplegenomes.RAST.CDS.2233
2. D-AlanineD-Alanine ligase (ADP-forming) (rxn00851_c0), EC 6.3.2.4
   ATP + 2 D-Alanine => ADP + Phosphate + H+ + Ala-Ala  (cytosol_0)
   Genes: Photobacterium_phosphoreum_S48_bc43__testmultiplegenomes.RAST.CDS.4258

Biosynthesis of unsaturated fatty acids
1. Stearoyl CoA hydrolase (rxn08444_c0), EC 3.1.2.2
   H2O + strcoa => CoA + H+ + ocdca  (cytosol_0)
   Genes: Photobacterium_phosphoreum_S48_bc43__testmultiplegenomes.RAST.CDS.1107

Tryptophan metabolism
1. rxn02989 (rxn02989_c0)
   2-Amino-3-carboxymuconate semialdehyde => H2O + Quinolinate  (cytosol_0)
   Genes: unknown gene

ophiobolin F biosynthesis
1. geranylgeranyl diphosphate isopentenyl diphosphate transtransferase (rxn05287_c0), EC 2.5.1.81
   Isopentenyldiphosphate + Geranylgeranyl diphosphate => PPi + H+ + pendp  (cytosol_0)
   Genes: Photobacterium_phosphoreum_S48_bc43__testmultiplegenomes.RAST.CDS.502

enterobacterial common antigen biosynthesis
1. UDP N acetyl D glucosamine undecaprenyl phosphate N acetyl D glucosamine phosphotransferase (rxn08040_c0), EC 2.7.8.33
   UDP-N-acetylglucosamine + Undecaprenylphosphate <=> UMP + Undecaprenyl diphospho N-acetyl-glucosamine  (cytosol_0)
   Genes: Photobacterium_phosphoreum_S48_bc43__testmultiplegenomes.RAST.CDS.1004

phenylmercury acetate degradation
1. Hg:NADP+ oxidoreductase (rxn02021_c0), EC 1.16.1.1
   NADP + Hg <=> NADPH + H+ + Hg2+  (cytosol_0)
   Genes: Photobacterium_phosphoreum_S48_bc43__testmultiplegenomes.RAST.CDS.2125 or Photobacterium_phosphoreum_S48_bc43__testmultiplegenomes.RAST.CDS.2124

Selenocompound metabolism
1. ATP:selenide, water phosphotransferase (rxn02569_c0), EC 2.7.9.3
   H2O + ATP + Selenide => Phosphate + AMP + 2 H+ + Selenophosphate  (cytosol_0)
   Genes: Photobacterium_phosphoreum_S48_bc43__testmultiplegenomes.RAST.CDS.2553

long-chain fatty acid activation
1. acyl coenzyme A ligase (rxn09449_c0), EC 6.2.1.3
   ATP + CoA + ocdca => PPi + AMP + H+ + strcoa  (cytosol_0)
   Genes: Photobacterium_phosphoreum_S48_bc43__testmultiplegenomes.RAST.CDS.542 or Photobacterium_phosphoreum_S48_bc43__testmultiplegenomes.RAST.CDS.3650 or Photobacterium_phosphoreum_S48_bc43__testmultiplegenomes.RAST.CDS.1232
2. acyl coenzyme A ligase (rxn05736_c0), EC 6.2.1.3
   ATP + CoA + Myristic acid => PPi + AMP + H+ + Myristoyl-CoA  (cytosol_0)
   Genes: Photobacterium_phosphoreum_S48_bc43__testmultiplegenomes.RAST.CDS.542 or Photobacterium_phosphoreum_S48_bc43__testmultiplegenomes.RAST.CDS.1232 or Photobacterium_phosphoreum_S48_bc43__testmultiplegenomes.RAST.CDS.3650

beta-Alanine metabolism
1. 3 aminopropanal NAD plus oxidoreductase (rxn00653_c0), EC 1.2.1.-, 1.2.1.19, 1.2.1.3
   NADH + 2 H+ + beta-Alanine <=> H2O + NAD + 3-Aminopropanal  (cytosol_0)
   Genes: Photobacterium_phosphoreum_S48_bc43__testmultiplegenomes.RAST.CDS.4178
2. Pantoate beta alanine ligase AMP forming (rxn01791_c0), EC 6.3.2.1
   ATP + beta-Alanine + Pantoate => PPi + AMP + 2 H+ + PAN  (cytosol_0)
   Genes: Photobacterium_phosphoreum_S48_bc43__testmultiplegenomes.RAST.CDS.3103 or Photobacterium_phosphoreum_S48_bc43__testmultiplegenomes.RAST.CDS.3102

Aminobenzoate degradation
1. 4-Nitrophenyl phosphate phosphohydrolase (rxn02166_c0), EC 3.1.3.1, 3.1.3.2, 3.1.3.41
   H2O + 4-Nitrophenyl phosphate => Phosphate + PNP  (cytosol_0)
   Genes: Photobacterium_phosphoreum_S48_bc43__testmultiplegenomes.RAST.CDS.1541 or Photobacterium_phosphoreum_S48_bc43__testmultiplegenomes.RAST.CDS.4234

superpathway of histidine, purine, and pyrimidine biosynthesis
1. S dihydroorotate quinone oxidoreductase (rxn08335_c0), EC 1.3.3.1, 1.3.5.2
   S-Dihydroorotate + Ubiquinone-8 => Orotate + Ubiquinol-8  (cytosol_0)
   Genes: Photobacterium_phosphoreum_S48_bc43__testmultiplegenomes.RAST.CDS.1873

9-decynoate biosynthesis
1. acyl-[acyl-carrier-protein] synthetase  (n-C10:0) (rxn08021_c0), EC 6.2.1.20
   ATP + Decanoate + ACP => PPi + AMP + H+ + Decanoyl-ACP  (cytosol_0)
   Genes: (Photobacterium_phosphoreum_S48_bc43__testmultiplegenomes.RAST.CDS.3955 or Photobacterium_phosphoreum_S48_bc43__testmultiplegenomes.RAST.CDS.3956 or Photobacterium_phosphoreum_S48_bc43__testmultiplegenomes.RAST.CDS.2593 or Photobacterium_phosphoreum_S48_bc43__testmultiplegenomes.RAST.CDS.2592 or Photobacterium_phosphoreum_S48_bc43__testmultiplegenomes.RAST.CDS.2591) or (Photobacterium_phosphoreum_S48_bc43__testmultiplegenomes.RAST.CDS.3574 or Photobacterium_phosphoreum_S48_bc43__testmultiplegenomes.RAST.CDS.3575 or Photobacterium_phosphoreum_S48_bc43__testmultiplegenomes.RAST.CDS.2418)

pyruvate fermentation to ethanol II
1. pyruvate carboxy lyase acetaldehyde forming (rxn00168_c0), EC 4.1.1.1
   Pyruvate + H+ => CO2 + Acetaldehyde  (cytosol_0)
   Genes: Photobacterium_phosphoreum_S48_bc43__testmultiplegenomes.RAST.CDS.3546

superpathway of purine nucleotides de novo biosynthesis II
1. glycinamide ribonucleotide transformylase (rxn04783_c0), EC 2.1.2.-
   ATP + Formate + GAR => ADP + Phosphate + H+ + N-Formyl-GAR  (cytosol_0)
   Genes: Photobacterium_phosphoreum_S48_bc43__testmultiplegenomes.RAST.CDS.1978

thiamine diphosphate biosynthesis I (E. coli)
1. thiamin phosphate synthase (rxn23043_c0), EC 2.5.1.3
   2 H+ + 4-Amino-2-methyl-5-diphosphomethylpyrimidine + (2R,5Z)-4-methyl-5-[2-(phosphonatooxy)ethylidene]-2,5-dihydro-1,3-thiazole-2-carboxylate => CO2 + PPi + Thiamine phosphate  (cytosol_0)
   Genes: Photobacterium_phosphoreum_S48_bc43__testmultiplegenomes.RAST.CDS.4500 or Photobacterium_phosphoreum_S48_bc43__testmultiplegenomes.RAST.CDS.234

base-degraded thiamine salvage
1. 4-amino-5-aminomethyl-2-methylpyrimidine aminohydrolase (rxn16839_c0), EC 3.5.99.2
   H2O + H+ + (4-amino-2-methylpyrimidin-5-yl)methanaminium <=> NH3 + Toxopyrimidine  (cytosol_0)
   Genes: Photobacterium_phosphoreum_S48_bc43__testmultiplegenomes.RAST.CDS.4498

thiazole biosynthesis II (aerobic bacteria)
1. ATP:[ThiS] adenylyltransferase (rxn25839_c0), EC 2.7.7.73, 2.7.7.M15
   PPi + Adenylated-ThiS-Proteins => ATP + C-terminal Gly-Gly residue  (cytosol_0)
   Genes: Photobacterium_phosphoreum_S48_bc43__testmultiplegenomes.RAST.CDS.235
2. thiazole synthase (rxn27289_c0), EC 2.8.1.10
   2 H2O + H+ + (2R,5Z)-4-methyl-5-[2-(phosphonatooxy)ethylidene]-2,5-dihydro-1,3-thiazole-2-carboxylate + C-terminal Gly-Gly residue => 1-deoxy-D-xylulose5-phosphate + Iminoglycine + C-terminal Gly-NH-CH(2)-C(O)SH residue  (cytosol_0)
   Genes: Photobacterium_phosphoreum_S48_bc43__testmultiplegenomes.RAST.CDS.237

bis(guanylyl molybdenum cofactor) biosynthesis
1. rxn41683_c0
   H+ + Molybdopterin + Mo-molybdopterin <=> H2O + bis(molybdenum cofactor)  (cytosol_0)
   Genes: Photobacterium_phosphoreum_S48_bc43__testmultiplegenomes.RAST.CDS.1807
2. rxn44539_c0, EC 2.7.7.77
   2 GTP + bis(molybdenum cofactor) <=> 2 PPi + bis(guanylyl molybdopterin) cofactor  (cytosol_0)
   Genes: Photobacterium_phosphoreum_S48_bc43__testmultiplegenomes.RAST.CDS.1807

L-lysine degradation VII
1. RXN-8243 (rxn24718_c0)
   H2O2 + 2-Oxo-6-aminocaproate => H2O + CO2 + 5-Aminopentanoate  (cytosol_0)
   Genes: unknown gene

cytidylyl molybdenum cofactor biosynthesis
1. molybdenum cofactor cytidylyltransferase (rxn26361_c0), EC 2.7.7.76
   CTP + Mo-molybdopterin <=> PPi + MCD  (cytosol_0)
   Genes: Photobacterium_phosphoreum_S48_bc43__testmultiplegenomes.RAST.CDS.4829

prenylated FMNH2 biosynthesis
1. rxn46694_c0, EC 2.5.1.129
   FMNH2 + DMAP <=> Phosphate + 3,3,4,5-tetramethyl-7-[(2S,3S,4R)-2,3,4-trihydroxy-5-(phosphonatooxy)pentyl]-2,3-dihydro-1H,7H-naphtho[1,8-fg]pteridine-9,11(8H,10H)-dione  (cytosol_0)
   Genes: Photobacterium_phosphoreum_S48_bc43__testmultiplegenomes.RAST.CDS.497

biotin biosynthesis II
1. L-lysine:8-amino-7-oxononanoate aminotransferase (rxn40439_c0), EC 2.6.1.105
   L-Lysine + 8-Amino-7-oxononanoate <=> 7-8-Diaminononanoate + Allysine  (cytosol_0)
   Genes: Photobacterium_phosphoreum_S48_bc43__testmultiplegenomes.RAST.CDS.1503

thiazole biosynthesis I (facultative anaerobic bacteria)
1. rxn42709_c0, EC 4.1.99.19
   NADPH + S-Adenosyl-L-methionine + L-Tyrosine <=> NADP + L-Methionine + p-Cresol + 5'-Deoxyadenosine + Iminoglycine  (cytosol_0)
   Genes: Photobacterium_phosphoreum_S48_bc43__testmultiplegenomes.RAST.CDS.238 or Photobacterium_phosphoreum_S48_bc43__testmultiplegenomes.RAST.CDS.239

guanylyl molybdenum cofactor biosynthesis
1. MobA (rxn26021_c0), EC 2.7.7.77
   GTP + Mo-molybdopterin <=> PPi + MGD  (cytosol_0)
   Genes: Photobacterium_phosphoreum_S48_bc43__testmultiplegenomes.RAST.CDS.1807

pyruvate fermentation to acetate and lactate I
1. pyruvate:NAD+ 2-oxidoreductase (CoA-acetylating) (rxn00154_c0), EC 1.2.1.-, 1.2.1.M10, 1.2.4.1
   NAD + CoA + Pyruvate => NADH + CO2 + Acetyl-CoA  (cytosol_0)
   Genes: Photobacterium_phosphoreum_S48_bc43__testmultiplegenomes.RAST.CDS.3127 or Photobacterium_phosphoreum_S48_bc43__testmultiplegenomes.RAST.CDS.3125 or Photobacterium_phosphoreum_S48_bc43__testmultiplegenomes.RAST.CDS.3126

S-methyl-5'-thioadenosine degradation III
1. S methyl 5 thioadenosine amidohydrolase (rxn16503_c0), EC 3.5.4.31
   H2O + H+ + 5-Methylthioadenosine => NH3 + 5'-Deoxy-5'-methylthioinosine  (cytosol_0)
   Genes: Photobacterium_phosphoreum_S48_bc43__testmultiplegenomes.RAST.CDS.4589 or Photobacterium_phosphoreum_S48_bc43__testmultiplegenomes.RAST.CDS.3790 or Photobacterium_phosphoreum_S48_bc43__testmultiplegenomes.RAST.CDS.4590

bis(tungstenpterin) cofactor biosynthesis
1. tungstate transport via ABC system (periplasm) (rxn09333_c0), EC 7.3.2.g
   H2O [cytosol_0] + ATP [cytosol_0] + tungstate [extracellular_0] => ADP [cytosol_0] + Phosphate [cytosol_0] + H+ [cytosol_0] + tungstate [cytosol_0]
   Genes: Photobacterium_phosphoreum_S48_bc43__testmultiplegenomes.RAST.CDS.1808 or Photobacterium_phosphoreum_S48_bc43__testmultiplegenomes.RAST.CDS.1809 or Photobacterium_phosphoreum_S48_bc43__testmultiplegenomes.RAST.CDS.1810

methylerythritol phosphate pathway I
1. rxn43581_c0, EC 1.17.7.3
   H2O + 1-Hydroxy-2-methyl-2-butenyl 4-diphosphate + Oxidized-flavodoxins <=> 2 H+ + 2-C-methyl-D-erythritol2-4-cyclodiphosphate + Reduced-flavodoxins  (cytosol_0)
   Genes: Photobacterium_phosphoreum_S48_bc43__testmultiplegenomes.RAST.CDS.879

UDP-N-acetyl-beta-L-fucosamine biosynthesis
1. UDP-2-acetamido-2,6-dideoxy-beta-L-talose 2-epimerase (rxn40418_c0), EC 5.1.3.28
   UDP-2-acetamido-2,6-dideoxy-beta-L-talose <=> UDP-2-acetamido-2,6-dideoxy-L-galactose(2-)  (cytosol_0)
   Genes: Photobacterium_phosphoreum_S48_bc43__testmultiplegenomes.RAST.CDS.2650

lipoate biosynthesis and incorporation III (Bacillus)
1. octanoyl:GcvH transferase (rxn23336_c0), EC 2.3.1.181
   Octanoyl-ACP + Gcv-H <=> H+ + ACP + N(6)-octanoyl-L-lysine residue  (cytosol_0)
   Genes: Photobacterium_phosphoreum_S48_bc43__testmultiplegenomes.RAST.CDS.2829

pyoverdine I biosynthesis
1. rxn42682_c0, EC 1.14.13.195
   NADPH + O2 + Ornithine <=> H2O + NADP + (2S)-2-azaniumyl-5-(hydroxyamino)pentanoate  (cytosol_0)
   Genes: Photobacterium_phosphoreum_S48_bc43__testmultiplegenomes.RAST.CDS.4564

iron reduction and absorption
1. Fe2 plus NAD plus oxidoreductase (rxn00068_c0), EC 1.16.1.7
   NAD + 2 Fe2+ + H+ <=> 2 fe3 + NADH  (cytosol_0)
   Genes: unknown gene